Organism: Brunnivagina elsteri CCALA 953. Proteins placed by automatic annotation (unreviewed entries).

Sub-pathway: biotin from 7,8-diaminononanoate
Step 1 of 2: dethiobiotin synthase (EC 6.3.3.3). Genes: bioD (CK510_06515, A0A2A2TM33)
  (7R,8S)-7,8-diammoniononanoate + CO2 + ATP = (4R,5S)-dethiobiotin + ADP + phosphate + 3 H(+) [RHEA:15805]
  (7R,8S)-8-amino-7-(carboxyamino)nonanoate + ATP = (4R,5S)-dethiobiotin + ADP + phosphate + H(+) [RHEA:63684]
Step 2 of 2: biotin synthase (EC 2.8.1.6). Genes: bioB (CK510_18105, A0A2A2TG18)
  (4R,5S)-dethiobiotin + (sulfur carrier)-SH + 2 reduced [2Fe-2S]-[ferredoxin] + 2 S-adenosyl-L-methionine = (sulfur carrier)-H + biotin + 2 5'-deoxyadenosine + 2 L-methionine + 2 oxidized [2Fe-2S]-[ferredoxin] [RHEA:22060]

Not placed at a step:
Member: 8-amino-7-oxononanoate synthase (EC 2.3.1.47). Genes: bioF (CK510_04635, A0A2A2TP67)
  6-carboxyhexanoyl-[ACP] + L-alanine + H(+) = (8S)-8-amino-7-oxononanoate + holo-[ACP] + CO2 [RHEA:42288]
Member: 8-amino-7-oxononanoate carboxylating dehydrogenase (EC 2.6.1.121). Genes: bioU (CK510_08810, A0A2A2TLA7)
  (8S)-8-amino-7-oxononanoate + L-lysyl-[protein] + NADPH + H(+) = N(6)-[(2S,3R)-2-amino-8-carboxyoctan-3-yl]-L-lysyl-[protein] + NADP(+) + H2O [RHEA:63664]
  (8S)-8-amino-7-oxononanoate + L-lysyl-[protein] + NADH + H(+) = N(6)-[(2S,3R)-2-amino-8-carboxyoctan-3-yl]-L-lysyl-[protein] + NAD(+) + H2O [RHEA:63672]
  N(6)-[(2S,3R)-2-amino-8-carboxyoctan-3-yl]-L-lysyl-[protein] + CO2 + NAD(+) + H2O = (7R,8S)-8-amino-7-(carboxyamino)nonanoate + (S)-2-amino-6-oxohexanoyl-[protein] + NADH + 3 H(+) [RHEA:63676]
  (8S)-8-amino-7-oxononanoate + L-lysyl-[protein] + CO2 = (7R,8S)-8-amino-7-(carboxyamino)nonanoate + (S)-2-amino-6-oxohexanoyl-[protein] + 2 H(+) [RHEA:63660]
  N(6)-[(2S,3R)-2-amino-8-carboxyoctan-3-yl]-L-lysyl-[protein] + CO2 + NADP(+) + H2O = (7R,8S)-8-amino-7-(carboxyamino)nonanoate + (S)-2-amino-6-oxohexanoyl-[protein] + NADPH + 3 H(+) [RHEA:63668]

Pathway: biotin biosynthesis (cofactor biosynthesis) in Brunnivagina elsteri CCALA 953.
